A KEGG organism pathway
Organism: Kosakonia cowanii (Prokaryotes > Bacteria > Enterobacteria > Kosakonia)
Projected from a reference pathway through KEGG orthologs, so not all of it need apply to this organism.

Reactions
* sn-Glycerol 3-phosphate <=> Glycerone phosphate. sn-Glycerol 3-phosphate + NAD+ <=> Glycerone phosphate + NADH + H+ (R00842, EC 1.1.1.94). Catalysed by glycerol-3-phosphate dehydrogenase (NAD(P)+): BWI95_08525.
* sn-Glycerol 3-phosphate <=> Glycerone phosphate. sn-Glycerol 3-phosphate + NADP+ <=> Glycerone phosphate + NADPH + H+ (R00844, EC 1.1.1.94). Catalysed by glycerol-3-phosphate dehydrogenase (NAD(P)+): BWI95_08525.
* sn-Glycerol 3-phosphate <=> Glycerone phosphate. sn-Glycerol 3-phosphate + FAD <=> Glycerone phosphate + FADH2 (R00848, EC 1.1.5.3). Catalysed by glycerol-3-phosphate dehydrogenase: BWI95_09395.

Other genes on the map
* BWI95_20895: sn-glycerol-3-phosphate dehydrogenase subunit
* BWI95_20900: anaerobic glycerol-3-phosphate dehydrogenase subunit
* BWI95_20905: sn-glycerol-3-phosphate dehydrogenase subunit

Name of this pathway: Glycerophospholipid metabolism - Kosakonia cowanii
KEGG pathway kco00564
Class: Metabolism > Lipid metabolism

Modules complete in this genome
* Phosphatidylethanolamine (PE) biosynthesis, PA => PS => PE (M00093)
